MapMan bin: Secondary metabolism > terpenoids > mevalonate pathway > 3-hydroxy-3-methylglutaryl-CoA synthase
Species: Lotus japonicus
Database: MapMan bin assignment (PLAZA 5.0)
Identifier: 9.1.1.2
Parent bin: Secondary metabolism > terpenoids > mevalonate pathway

Genes assigned to this bin (3):
- Lj2g0007715
- Lj2g0022440
- Lj4g0024988
